# Paenibacillus cellulosilyticus KACC 14175

Carbohydrate-active enzymes of this genome, by CAZy family (locus or protein name [GenBank protein]).
Taxonomy ID: 375489
Lineage: cellular organisms; Bacteria; Bacillati; Bacillota; Bacilli; Caryophanales; Paenibacillaceae; Paenibacillus
Glycoside Hydrolases (GH) in 182 proteins; GlycosylTransferases (GT) in 81 proteins; Polysaccharide Lyases (PL) in 14 proteins; Carbohydrate Esterases (CE) in 19 proteins; Carbohydrate-Binding Modules (CBM) in 75 proteins

GH1
  HUB94_12890 [QKS45209.1]
  HUB94_07305 [QKS44251.1]
GH2
  HUB94_08200 [QKS44398.1]
  HUB94_12450 [QKS45139.1]
  HUB94_08475 [QKS44447.1]
  HUB94_01805 [QKS43234.1]
  HUB94_24665 [QKS47573.1]
  HUB94_10190 [QKS44739.1]
  HUB94_12410 [QKS45132.1]
  HUB94_05545 [QKS43952.1]
  HUB94_09000 [QKS44534.1]
GH3
  HUB94_15185 [QKS45628.1]
  HUB94_12580 [QKS45160.1]
  HUB94_21775 (BglX) [QKS47085.1]
  HUB94_24845 [QKS47603.1]
  HUB94_21020 (BglX) [QKS46956.1]
  HUB94_04635 (NagZ) [QKS43801.1]
  HUB94_31145 [QKS48662.1]
GH4
  HUB94_25410 [QKS47701.1]
GH5
  HUB94_08190 [QKS44396.1]
  HUB94_07525 [QKS46430.1]
  HUB94_27950 [QKS48118.1]
GH5+CBM13
  HUB94_10390 [QKS44777.1]
GH5+CBM3
  HUB94_15480 [QKS45677.1]
  HUB94_09640 [QKS44641.1]
GH5+CBM46
  HUB94_04760 [QKS43821.1]
GH6+CBM3
  HUB94_09630 [QKS46473.1]
GH8
  HUB94_09235 [QKS44577.1]
GH9
  HUB94_25115 [QKS47645.1]
GH9+CBM3+CBM3
  HUB94_09620 [QKS44639.1]
GH10
  HUB94_09355 [QKS46468.1]
  HUB94_09510 [QKS44620.1]
  HUB94_10305 [QKS44761.1]
GH10+CBM22+CBM3
  HUB94_20880 [QKS46931.1]
GH10+CBM3
  HUB94_15440 [QKS45670.1]
GH11
  HUB94_06540 [QKS44124.1]
GH12
  HUB94_16540 [QKS45871.1]
GH13
  HUB94_00760 [QKS43348.1]
  HUB94_04595 [QKS43793.1]
GH13+CBM25+CBM25+CBM20
  HUB94_13445 [QKS45308.1]
GH15
  HUB94_13300 [QKS45283.1]
  HUB94_00790 [QKS43057.1]
GH16
  HUB94_30860 [QKS48612.1]
GH16+CBM56
  HUB94_30850 [QKS48610.1]
GH18
  HUB94_10760 [QKS44838.1]
  HUB94_14520 [QKS45506.1]
  HUB94_05600 [QKS43961.1]
  HUB94_23290 [QKS47331.1]
GH23
  HUB94_10025 [QKS44709.1]
  HUB94_01550 [QKS43189.1]
GH24
  HUB94_30330 [QKS48534.1]
  HUB94_02635 [QKS43439.1]
  HUB94_19000 [QKS46303.1]
GH25
  HUB94_10840 [QKS44850.1]
  HUB94_02605 [QKS43431.1]
  HUB94_11855 [QKS45029.1]
GH27
  HUB94_07645 [QKS44300.1]
  HUB94_25565 [QKS48834.1]
GH28
  HUB94_12980 [QKS46534.1]
GH29
  HUB94_07765 [QKS44318.1]
GH30
  HUB94_05550 [QKS43953.1]
  HUB94_10440 [QKS44786.1]
  HUB94_21025 [QKS46957.1]
  HUB94_10490 [QKS46487.1]
  HUB94_05555 [QKS43954.1]
GH30+CBM13
  HUB94_05565 [QKS43955.1]
GH31
  HUB94_24860 [QKS47606.1]
  HUB94_24045 (YicI) [QKS47462.1]
GH35
  HUB94_10435 [QKS44785.1]
  HUB94_12510 [QKS45148.1]
  HUB94_10495 [QKS44796.1]
GH36
  HUB94_26745 [QKS47899.1]
  HUB94_25880 [QKS47782.1]
  HUB94_09175 [QKS44565.1]
  HUB94_12405 [QKS45131.1]
GH38
  HUB94_26095 (fragment) [QKS47799.1]
  HUB94_26100 (fragment) [QKS47800.1]
GH39+CBM35+CBM35+CBM35
  HUB94_12470 [QKS45143.1]
GH42
  HUB94_08875 [QKS44510.1]
  HUB94_21730 [QKS47077.1]
  HUB94_08545 [QKS44460.1]
  HUB94_12565 [QKS45157.1]
  HUB94_24520 [QKS47547.1]
  HUB94_13270 [QKS45278.1]
  HUB94_12550 (fragment) [QKS45154.1]
GH43
  HUB94_09230 [QKS44576.1]
  HUB94_12530 [QKS45151.1]
  HUB94_05060 [QKS43871.1]
  HUB94_09675 [QKS44647.1]
  HUB94_09410 [QKS44603.1]
  HUB94_05160 [QKS46381.1]
  HUB94_08965 [QKS44527.1]
  HUB94_05725 [QKS46397.1]
  HUB94_22725 [QKS47253.1]
  HUB94_10295 [QKS44759.1]
  HUB94_18135 [QKS46141.1]
  HUB94_09445 [QKS44609.1]
GH43+CBM13
  HUB94_08950 [QKS46461.1]
GH43+CBM32+CBM42
  HUB94_30785 [QKS48597.1]
GH43+CBM32+GH43+CBM32
  HUB94_24915 [QKS47615.1]
GH43+CBM6
  HUB94_09270 [QKS46465.1]
GH43+CBM91
  HUB94_09415 [QKS44604.1]
  HUB94_08845 [QKS44504.1]
  HUB94_12435 [QKS45137.1]
  HUB94_17320 [QKS46007.1]
  HUB94_13005 [QKS45230.1]
GH43+GH43
  HUB94_12975 [QKS45225.1]
GH44+CBM3
  HUB94_09635 (fragment) [QKS46474.1]
GH48+CBM3
  HUB94_09625 [QKS44640.1]
GH50
  HUB94_24960 [QKS47622.1]
GH51
  HUB94_06725 [QKS44161.1]
  HUB94_22795 [QKS47266.1]
  HUB94_07085 [QKS44213.1]
  HUB94_03385 [QKS43589.1]
  HUB94_07570 [QKS44286.1]
  HUB94_09515 [QKS44621.1]
  HUB94_30915 [QKS48621.1]
GH52
  HUB94_21660 [QKS47069.1]
GH53
  HUB94_07165 [QKS44228.1]
  HUB94_25870 [QKS47781.1]
  HUB94_31020 [QKS48639.1]
  HUB94_02215 [QKS43308.1]
GH67
  HUB94_21655 [QKS47068.1]
GH73
  HUB94_12915 [QKS45213.1]
GH74
  HUB94_09970 [QKS44698.1]
GH74+CBM3
  HUB94_05055 [QKS46377.1]
GH78
  HUB94_24755 [QKS47585.1]
  HUB94_12895 [QKS45210.1]
  HUB94_12540 [QKS45153.1]
  HUB94_10005 [QKS44705.1]
  HUB94_13130 [QKS45254.1]
  HUB94_12885 [QKS45208.1]
GH88
  HUB94_13025 [QKS45234.1]
  HUB94_24920 [QKS47616.1]
  HUB94_09085 [QKS44549.1]
  HUB94_21895 [QKS47105.1]
GH94
  HUB94_15605 [QKS45701.1]
  HUB94_14470 [QKS45496.1]
GH95
  HUB94_16100 [QKS45791.1]
  HUB94_17690 [QKS46062.1]
  HUB94_09500 [QKS44619.1]
GH105
  HUB94_12520 [QKS45149.1]
  HUB94_21685 [QKS47072.1]
  HUB94_31005 [QKS48636.1]
  HUB94_05320 [QKS43911.1]
  HUB94_14840 [QKS45561.1]
  HUB94_20895 [QKS48730.1]
GH106
  HUB94_25010 [QKS48823.1]
GH113
  HUB94_13195 [QKS45263.1]
  HUB94_22920 [QKS47286.1]
GH115
  HUB94_22760 [QKS48772.1]
GH119+CBM25+CBM25+CBM20
  HUB94_13440 [QKS45307.1]
GH127
  HUB94_20785 [QKS46914.1]
  HUB94_05580 [QKS43957.1]
GH130
  HUB94_22930 [QKS47287.1]
  HUB94_13185 [QKS45262.1]
GH146
  HUB94_10525 [QKS44802.1]
GH154
  HUB94_09090 [QKS44550.1]
GHnc
  HUB94_10290 [QKS44758.1]
  HUB94_17725 [QKS46069.1]
GT1
  HUB94_04035 [QKS43694.1]
  HUB94_04120 [QKS43710.1]
  HUB94_16260 [QKS45819.1]
  HUB94_04000 [QKS43687.1]
GT2
  HUB94_12175 (fragment) [QKS45087.1]
  HUB94_08695 [QKS44481.1]
  HUB94_08625 [QKS44470.1]
  HUB94_08610 (fragment) [QKS44468.1]
  HUB94_31210 [QKS48674.1]
  HUB94_23875 [QKS47429.1]
  HUB94_08685 [QKS44479.1]
  HUB94_27735 [QKS48080.1]
  HUB94_00365 [QKS42988.1]
  HUB94_18055 [QKS46125.1]
  HUB94_15550 [QKS45690.1]
  HUB94_04165 [QKS43719.1]
  HUB94_08025 [QKS44368.1]
  HUB94_27745 [QKS48082.1]
  HUB94_15890 [QKS45753.1]
  HUB94_08600 [QKS44466.1]
  HUB94_12200 (fragment) [QKS45092.1]
  HUB94_00325 [QKS42980.1]
  HUB94_23890 [QKS47432.1]
  HUB94_15570 [QKS45694.1]
  HUB94_24460 [QKS48810.1]
  HUB94_08605 [QKS44467.1]
  HUB94_05165 [QKS43888.1]
  HUB94_19720 [QKS46734.1]
  HUB94_28615 [QKS48239.1]
  HUB94_00360 [QKS42987.1]
  HUB94_27725 [QKS48078.1]
  HUB94_12205 [QKS45093.1]
  HUB94_27740 [QKS48081.1]
  HUB94_17020 [QKS45957.1]
  HUB94_05705 [QKS43979.1]
  HUB94_04770 [QKS43823.1]
  HUB94_00320 [QKS42979.1]
GT2+GT2
  HUB94_17025 [QKS46601.1]
GT2+GT4
  HUB94_07810 [QKS44327.1]
GT4
  HUB94_23885 [QKS47431.1]
  HUB94_27730 [QKS48079.1]
  HUB94_30815 [QKS48603.1]
  HUB94_15885 [QKS46581.1]
  HUB94_08015 [QKS44366.1]
  HUB94_27640 [QKS48063.1]
  HUB94_07805 [QKS44326.1]
  HUB94_08565 [QKS44462.1]
  HUB94_07685 [QKS44306.1]
  HUB94_23870 [QKS47428.1]
  HUB94_07700 [QKS44308.1]
  HUB94_07710 [QKS44310.1]
  HUB94_08690 [QKS44480.1]
  HUB94_12770 [QKS45191.1]
  HUB94_12180 [QKS45088.1]
  HUB94_14195 (BshA) [QKS45445.1]
  HUB94_12195 [QKS45091.1]
  HUB94_08660 [QKS44474.1]
  HUB94_27630 [QKS48062.1]
GT4+GT2
  HUB94_15555 [QKS45691.1]
GT5
  HUB94_18015 [QKS46117.1]
  HUB94_13295 (GlgA) [QKS45282.1]
GT26
  HUB94_27130 [QKS47970.1]
GT28
  HUB94_05455 [QKS43936.1]
  HUB94_16685 [QKS45897.1]
  HUB94_17560 [QKS46040.1]
  HUB94_23985 [QKS47451.1]
  HUB94_01390 (MurG) [QKS43159.1]
GT35
  HUB94_12395 (GlgP) (fragment) [QKS45129.1]
GT51
  HUB94_14650 [QKS45528.1]
  HUB94_03430 [QKS43598.1]
  HUB94_00840 [QKS43067.1]
  HUB94_15730 [QKS45725.1]
GT84+GH189+GH94
  HUB94_02190 [QKS43303.1]
GT119
  HUB94_01395 (SpovE) [QKS43160.1]
  HUB94_00700 (FtsW) [QKS43044.1]
  HUB94_19435 [QKS46680.1]
GTnc
  HUB94_19985 [QKS46781.1]
  HUB94_19980 [QKS46780.1]
  HUB94_26980 (PseG) [QKS47944.1]
PL1+CBM77
  HUB94_15920 [QKS45759.1]
PL4
  HUB94_24695 [QKS48815.1]
PL9
  HUB94_15580 [QKS45696.1]
PL10+CBM66
  HUB94_21920 (PelA) [QKS47110.1]
PL11
  HUB94_03930 [QKS43674.1]
PL11+CBM3
  HUB94_03810 [QKS43655.1]
PL11+CE12+CE12
  HUB94_24980 [QKS47625.1]
PL12
  HUB94_21870 [QKS47101.1]
PL26
  HUB94_21705 [QKS48751.1]
PL33
  HUB94_09080 [QKS44548.1]
PLnc
  HUB94_21690 (fragment) [QKS48749.1]
CE2
  HUB94_28470 [QKS48211.1]
CE4
  HUB94_12680 [QKS45173.1]
  HUB94_26210 (PdaB) [QKS47804.1]
  HUB94_06070 [QKS44041.1]
  HUB94_21040 [QKS46960.1]
  HUB94_02265 [QKS43316.1]
  HUB94_18500 [QKS46208.1]
  HUB94_07830 [QKS44330.1]
  HUB94_04885 (PdaA) [QKS43840.1]
CE7
  HUB94_13115 [QKS45251.1]
  HUB94_25775 [QKS47765.1]
CE8
  HUB94_03875 [QKS46350.1]
CE8+PL1
  HUB94_28515 [QKS48219.1]
CE9
  HUB94_30890 (NagA) [QKS48925.1]
CE12
  HUB94_31010 [QKS48637.1]
  HUB94_24910 (fragment) [QKS47614.1]
CE12+PL11
  HUB94_12970 [QKS45224.1]
CE14
  HUB94_14190 (Bshb1) [QKS45444.1]
CBM3
  HUB94_10640 [QKS46493.1]
CBM6
  HUB94_09100 (fragment) [QKS44552.1]
  HUB94_23830 [QKS47420.1]
CBM6+GH3
  HUB94_07265 [QKS46421.1]
  HUB94_05180 [QKS46383.1]
CBM9
  HUB94_23595 [QKS47384.1]
CBM13+GH43
  HUB94_04470 [QKS43770.1]
CBM22+CBM22+CBM22+GH10+CBM9
  HUB94_20725 [QKS46903.1]
CBM22+CBM22+GH10+CBMnc+CBM9
  HUB94_00420 [QKS42998.1]
CBM27+CBM35+CBM35+GH26
  HUB94_04865 [QKS43836.1]
CBM32+CBM13+GH5
  HUB94_22805 [QKS47268.1]
CBM34+GH13
  HUB94_13455 [QKS45310.1]
  HUB94_00715 [QKS43047.1]
CBM34+GH13+CBM20
  HUB94_06280 [QKS44079.1]
CBM35+CBM35+GH39+CBM35+CBM35
  HUB94_06645 [QKS44145.1]
CBM35+GH26+CBM3
  HUB94_15810 [QKS45740.1]
CBM35+GH39+CBM35
  HUB94_09200 (fragment) [QKS44570.1]
CBM48+GH13
  HUB94_13280 (GlgB) [QKS45280.1]
CBM50
  HUB94_25355 [QKS47691.1]
  HUB94_07795 [QKS44324.1]
  HUB94_29305 [QKS48360.1]
  HUB94_14700 [QKS45535.1]
CBM50+CBM50
  HUB94_19365 [QKS46667.1]
  HUB94_25145 [QKS47651.1]
  HUB94_10930 [QKS44867.1]
CBM50+CBM50+GH18
  HUB94_06180 [QKS44060.1]
  HUB94_04545 [QKS43785.1]
CBM54
  HUB94_24700 [QKS47579.1]
CBM54+GH26+CBM27+CBM23+CBM59+CBM59
  HUB94_22900 [QKS47282.1]
CBM54+GH43
  HUB94_04955 [QKS43852.1]
  HUB94_09595 [QKS44636.1]
CBM61+CBM61+GH53+CBM61
  HUB94_07270 (fragment) [QKS46422.1]
CBM66+PL9
  HUB94_09615 [QKS46472.1]